# Cell division > DNA replication > elongation > DNA polymerase alpha complex > catalytic component POLA1

Organism: Solanum lycopersicum
Source: MapMan bin assignment (MapMan store resource 539)

Genes assigned to this bin (1):
- DNApolalpha (DNA polymerase alpha catalytic subunit)

Identifier: 13.1.3.1.1
Parent bin: Cell division > DNA replication > elongation > DNA polymerase alpha complex
